L-methionine biosynthesis via de novo pathway in Clostridium thermosuccinogenes

Class: Amino-acid biosynthesis. Proteins placed by automatic annotation (unreviewed entries).

Sub-pathway: L-homoserine from L-aspartate
Step 1 of 3: aspartate kinase (EC 2.7.2.4). Genes: CDQ84_16305 (A0A2K2F8I5), CDQ84_00330 (A0A2K2FN15)
  L-aspartate + ATP = 4-phospho-L-aspartate + ADP [RHEA:23776]
Step 2 of 3: aspartate-semialdehyde dehydrogenase (EC 1.2.1.11). Genes: asd (CDQ84_16320, A0A2K2FAM6)
  L-aspartate 4-semialdehyde + phosphate + NADP(+) = 4-phospho-L-aspartate + NADPH + H(+) [RHEA:24284]
Step 3 of 3: homoserine dehydrogenase (EC 1.1.1.3). Genes: CDQ84_01895 (A0A2K2FLQ3), CDQ84_00335 (A0A2K2FN16)
  L-homoserine + NADP(+) = L-aspartate 4-semialdehyde + NADPH + H(+) [RHEA:15761]

Sub-pathway: O-acetyl-L-homoserine from L-homoserine
Step 1 of 1: homoserine O-acetyltransferase (EC 2.3.1.31). Genes: metAA (CDQ84_00085, A0A2K2FRP5)
  L-homoserine + acetyl-CoA = O-acetyl-L-homoserine + CoA [RHEA:13701]
